A KEGG organism pathway
Organism: Neoundibacterium parvum (Prokaryotes > Bacteria > Betaproteobacteria > Neoundibacterium)
Projected from a reference pathway through KEGG orthologs, so not all of it need apply to this organism.

Reaction sequence 1
1. alpha-D-Glucose => alpha-D-Glucose 6-phosphate. ATP + alpha-D-Glucose <=> ADP + alpha-D-Glucose 6-phosphate (R01786, EC 2.7.1.2). Catalysed by glucokinase: EJN92_03410, glk (EJN92_03415).
2. alpha-D-Glucose 6-phosphate <=> D-Fructose 6-phosphate (R13199, EC 5.3.1.9). Catalysed by glucose-6-phosphate isomerase: EJN92_02845, EJN92_13700.
3. D-Fructose 6-phosphate => D-Fructose 1,6-bisphosphate. ATP + D-Fructose 6-phosphate <=> ADP + D-Fructose 1,6-bisphosphate (R00756, EC 2.7.1.11). Catalysed by ATP-dependent phosphofructokinase / diphosphate-dependent phosphofructokinase: EJN92_06150, EJN92_11610.
4. D-Fructose 1,6-bisphosphate <=> Glycerone phosphate + D-Glyceraldehyde 3-phosphate (R01068, EC 4.1.2.13). Catalysed by fructose-bisphosphate aldolase, class II: EJN92_02495.
5. Glycerone phosphate <=> D-Glyceraldehyde 3-phosphate. D-Glyceraldehyde 3-phosphate <=> Glycerone phosphate (R01015, EC 5.3.1.1). Catalysed by triosephosphate isomerase (TIM): EJN92_01700.
6. D-Glyceraldehyde 3-phosphate <=> 3-Phospho-D-glyceroyl phosphate. D-Glyceraldehyde 3-phosphate + Orthophosphate + NAD+ <=> 3-Phospho-D-glyceroyl phosphate + NADH + H+ (R01061, EC 1.2.1.12). Catalysed by glyceraldehyde 3-phosphate dehydrogenase (phosphorylating): gap (EJN92_21075).
7. 3-Phospho-D-glyceroyl phosphate <=> 3-Phospho-D-glycerate. ATP + 3-Phospho-D-glycerate <=> ADP + 3-Phospho-D-glyceroyl phosphate (R01512, EC 2.7.2.3). Catalysed by phosphoglycerate kinase: EJN92_02505.
8. 3-Phospho-D-glycerate <=> 2-Phospho-D-glycerate. 2-Phospho-D-glycerate <=> 3-Phospho-D-glycerate (R01518, EC 5.4.2.11). Catalysed by 2,3-bisphosphoglycerate-dependent phosphoglycerate mutase: EJN92_06540; 2,3-bisphosphoglycerate-dependent phosphoglycerate mutase: EJN92_13250.
9. 2-Phospho-D-glycerate <=> Phosphoenolpyruvate. 2-Phospho-D-glycerate <=> Phosphoenolpyruvate + H2O (R00658, EC 4.2.1.11). Catalysed by enolase 1/2/3: EJN92_19600.
10. Phosphoenolpyruvate => Pyruvate. ATP + Pyruvate <=> ADP + Phosphoenolpyruvate (R00200, EC 2.7.1.40). Catalysed by pyruvate kinase: pyk (EJN92_02500).

Reaction sequence 2
1. Oxaloacetate => Phosphoenolpyruvate. GTP + Oxaloacetate <=> GDP + Phosphoenolpyruvate + CO2 (R00431, EC 4.1.1.32). Catalysed by phosphoenolpyruvate carboxykinase (GTP): EJN92_09095. Alternatively: ITP + Oxaloacetate <=> IDP + Phosphoenolpyruvate + CO2 (R00726, EC 4.1.1.32). Catalysed by phosphoenolpyruvate carboxykinase (GTP): EJN92_09095.
2. Phosphoenolpyruvate <=> 2-Phospho-D-glycerate. Reaction R00658 (EJN92_19600), as in step 9 of reaction sequence 1.
3. 2-Phospho-D-glycerate <=> 3-Phospho-D-glycerate. Reaction R01518 (EJN92_06540, EJN92_13250), as in step 8 of reaction sequence 1.
4. 3-Phospho-D-glycerate <=> 3-Phospho-D-glyceroyl phosphate. Reaction R01512 (EJN92_02505), as in step 7 of reaction sequence 1.
5. 3-Phospho-D-glyceroyl phosphate <=> D-Glyceraldehyde 3-phosphate. Reaction R01061 (gap), as in step 6 of reaction sequence 1.
6. D-Glyceraldehyde 3-phosphate <=> Glycerone phosphate. Reaction R01015 (EJN92_01700), as in step 5 of reaction sequence 1.
7. Glycerone phosphate + D-Glyceraldehyde 3-phosphate <=> D-Fructose 1,6-bisphosphate. Reaction R01068 (EJN92_02495), as in step 4 of reaction sequence 1.
8. D-Fructose 1,6-bisphosphate => D-Fructose 6-phosphate. D-Fructose 1,6-bisphosphate + H2O <=> D-Fructose 6-phosphate + Orthophosphate (R00762, EC 3.1.3.11). Catalysed by fructose-1,6-bisphosphatase I: EJN92_03665.

Reaction sequence 3
1. Pyruvate + Thiamin diphosphate => 2-(alpha-Hydroxyethyl)thiamine diphosphate. Pyruvate + Thiamin diphosphate <=> 2-(alpha-Hydroxyethyl)thiamine diphosphate + CO2 (R00014, EC 1.2.4.1). Catalysed by pyruvate dehydrogenase E1 component: aceE (EJN92_01045).
2. 2-(alpha-Hydroxyethyl)thiamine diphosphate + Enzyme N6-(lipoyl)lysine <=> [Dihydrolipoyllysine-residue acetyltransferase] S-acetyldihydrolipoyllysine + Thiamin diphosphate (R03270, EC 1.2.4.1). Catalysed by pyruvate dehydrogenase E1 component: aceE.
3. [Dihydrolipoyllysine-residue acetyltransferase] S-acetyldihydrolipoyllysine <=> Acetyl-CoA + Enzyme N6-(dihydrolipoyl)lysine. Acetyl-CoA + Enzyme N6-(dihydrolipoyl)lysine <=> CoA + [Dihydrolipoyllysine-residue acetyltransferase] S-acetyldihydrolipoyllysine (R02569, EC 2.3.1.12). Catalysed by pyruvate dehydrogenase E2 component (dihydrolipoyllysine-residue acetyltransferase): aceF (EJN92_01040).
* Alternative to steps 1-3: Pyruvate => Acetyl-CoA. Pyruvate + CoA + NAD+ <=> Acetyl-CoA + CO2 + NADH + H+ (R00209, EC 1.2.1.104). Catalysed by pyruvate dehydrogenase E1 component: aceE; dihydrolipoyl dehydrogenase: lpdA (EJN92_01035), lpdA (EJN92_18555); pyruvate dehydrogenase E2 component (dihydrolipoyllysine-residue acetyltransferase): aceF.
4. Enzyme N6-(dihydrolipoyl)lysine <=> Enzyme N6-(lipoyl)lysine. Enzyme N6-(dihydrolipoyl)lysine + NAD+ <=> Enzyme N6-(lipoyl)lysine + NADH + H+ (R07618, EC 1.8.1.4). Catalysed by dihydrolipoyl dehydrogenase: lpdA.

Further reactions
* beta-D-Glucose => beta-D-Glucose 6-phosphate. ATP + beta-D-Glucose <=> ADP + beta-D-Glucose 6-phosphate (R01600, EC 2.7.1.2). Catalysed by glucokinase: EJN92_03410, glk.
* alpha-D-Glucose 6-phosphate <=> beta-D-Glucose 6-phosphate (R02739, EC 5.1.3.15, 5.3.1.9). Catalysed by glucose-6-phosphate 1-epimerase: EJN92_08580; glucose-6-phosphate isomerase: EJN92_02845, EJN92_13700.
* alpha-D-Glucose 6-phosphate <=> beta-D-Fructose 6-phosphate (R02740, EC 5.3.1.9). Catalysed by glucose-6-phosphate isomerase: EJN92_02845, EJN92_13700.
* D-Fructose 6-phosphate <=> D-Fructose 1,6-bisphosphate. Diphosphate + D-Fructose 6-phosphate <=> Orthophosphate + D-Fructose 1,6-bisphosphate (R00764, EC 2.7.1.90). Catalysed by ATP-dependent phosphofructokinase / diphosphate-dependent phosphofructokinase: EJN92_06150, EJN92_11610.
* Pyruvate <=> Phosphoenolpyruvate. ATP + Pyruvate + H2O <=> AMP + Phosphoenolpyruvate + Orthophosphate (R00199, EC 2.7.9.2). Catalysed by pyruvate, water dikinase: EJN92_18060.
* Acetate => Acetyl-CoA. ATP + Acetate + CoA <=> AMP + Diphosphate + Acetyl-CoA (R00235, EC 6.2.1.1). Catalysed by acetyl-CoA synthetase: acs (EJN92_01730), EJN92_18775.
* Acetaldehyde <=> Acetate. Acetaldehyde + NADP+ + H2O <=> Acetate + NADPH + H+ (R00711, EC 1.2.1.-). Catalysed by aldehyde dehydrogenase: EJN92_04775.
* Ethanol <=> Acetaldehyde. Ethanol + NAD+ <=> Acetaldehyde + NADH + H+ (R00754, EC 1.1.1.1). Catalysed by S-(hydroxymethyl)glutathione dehydrogenase / alcohol dehydrogenase: EJN92_06265.
* D-Glucose 1-phosphate <=> alpha-D-Glucose 6-phosphate (R00959, EC 5.4.2.2). Catalysed by phosphomannomutase / phosphoglucomutase: EJN92_14290.

The pathway described above: Glycolysis / Gluconeogenesis - Neoundibacterium parvum
KEGG pathway upv00010
Class: Metabolism > Carbohydrate metabolism

Glycolysis is the process of converting glucose into pyruvate and generating small amounts of ATP (energy) and NADH (reducing power). It is a central pathway that produces important precursor metabolites: six-carbon compounds of glucose-6P and fructose-6P and three-carbon compounds of glycerone-P, glyceraldehyde-3P, glycerate-3P, phosphoenolpyruvate, and pyruvate. Acetyl-CoA, another important precursor metabolite, is produced by oxidative decarboxylation of pyruvate. When the enzyme genes of this pathway are examined in completely sequenced genomes, the reaction steps of three-carbon compounds from glycerone-P to pyruvate form a conserved core module, which is found in almost all organisms and which sometimes contains operon structures in bacterial genomes. Gluconeogenesis is a synthesis pathway of glucose from noncarbohydrate precursors. It is essentially a reversal of glycolysis with minor variations of alternative paths.

Modules complete in this genome
* Glycolysis, core module involving three-carbon compounds (M00002)
* Gluconeogenesis, oxaloacetate => fructose-6P (M00003)
* Glycolysis (Embden-Meyerhof pathway), glucose => pyruvate (M00001)
* Pyruvate oxidation, pyruvate => acetyl-CoA (M00307)
